Thiamine diphosphate biosynthesis in Gaeumannomyces tritici R3-111a-1

Class: Cofactor biosynthesis. Proteins placed by automatic annotation (unreviewed entries).

Sub-pathway: thiamine phosphate from 4-amino-2-methyl-5-diphosphomethylpyrimidine and 4-methyl-5-(2-phosphoethyl)-thiazole
Step 1 of 1: thiamine phosphate synthase (EC 2.5.1.3); hydroxyethylthiazole kinase (EC 2.7.1.50). Genes: 20349914 (J3P7G5)
  2-(2-carboxy-4-methylthiazol-5-yl)ethyl phosphate + 4-amino-2-methyl-5-(diphosphooxymethyl)pyrimidine + 2 H(+) = thiamine phosphate + CO2 + diphosphate [RHEA:47848]
  2-[(2R,5Z)-2-carboxy-4-methylthiazol-5(2H)-ylidene]ethyl phosphate + 4-amino-2-methyl-5-(diphosphooxymethyl)pyrimidine + 2 H(+) = thiamine phosphate + CO2 + diphosphate [RHEA:47844]
  4-methyl-5-(2-phosphooxyethyl)-thiazole + 4-amino-2-methyl-5-(diphosphooxymethyl)pyrimidine + H(+) = thiamine phosphate + diphosphate [RHEA:22328]
  5-(2-hydroxyethyl)-4-methylthiazole + ATP = 4-methyl-5-(2-phosphooxyethyl)-thiazole + ADP + H(+) [RHEA:24212]
